2755382.3 (emmamglass/ProbioticsAndWomensHealth): Transport
Organism: Nocardia huaxiensis
37 reactions.
The model file names no subsystems; reactions are grouped by the subsystem or pathway that their identifiers have in BiGG, VMH, KEGG or MetaCyc, so a group may be only a fragment of its pathway.

- Co2+ [extracellular] + H2O [extracellular] + ATP [cytosol] <=> ADP [cytosol] + Phosphate [cytosol] + H+ [cytosol] + Co2+ [cytosol]. Rxnbwi-115367.Ce, no gene assigned.
- 2 NADPH [cytosol] + O2 [cytosol] + 14 H+ [cytosol] => 12 H+ [extracellular] + 2 H2O [extracellular] + 2 NADP [cytosol]. Light_rxn_1, no gene assigned.
- Adenosine [extracellular] <=> Adenosine [cytosol]. adenosine transport via diffusion (extracellular to periplasm), no gene assigned.
- Nicotinamide [extracellular] <=> Nicotinamide [cytosol]. Nicotinamide Transport, no gene assigned.
- Phosphate [extracellular] + H2O [extracellular] + ATP [cytosol] => ADP [cytosol] + 2 Phosphate [cytosol] + H+ [cytosol]. Phosphate-Transporting Atpase (EC 3.6.3.27, 3.A.1.7.-, 7.3.2.1), no gene assigned.
- 2 Cl- [extracellular] + H+ [extracellular] <=> H+ [cytosol] + 2 Cl- [cytosol]. Chloride/Proton Antiport, no gene assigned.
- Oxaloacetate [extracellular] + H+ [extracellular] + 2 Na+ [extracellular] <=> CO2 [cytosol] + Pyruvate [cytosol] + 2 Na+ [cytosol]. Oxaloacetate Decarboxylase (na pump), no gene assigned.
- H2O [extracellular] + ATP [cytosol] + L-Tryptophan [extracellular] => ADP [cytosol] + Phosphate [cytosol] + L-Tryptophan [cytosol] + H+ [cytosol]. Nonpolar-Amino-Acid-Transporting Atpase (EC 3.6.3.22), no gene assigned.
- Folate [extracellular] <=> Folate [cytosol]. Folate Transport (Plasma Membrane), no gene assigned.
- 2 L-Methionine [extracellular] + 2 H+ [extracellular] <=> 2 L-Methionine [cytosol] + 2 H+ [cytosol]. Cotransport of L-methionine and H+, no gene assigned.
- BIOT [extracellular] + H2O [extracellular] + ATP [cytosol] => ADP [cytosol] + Phosphate [cytosol] + H+ [cytosol] + BIOT [cytosol]. Biotin ABC transporter, no gene assigned.
- L-Valine [extracellular] + H2O [extracellular] + ATP [cytosol] => ADP [cytosol] + Phosphate [cytosol] + H+ [cytosol] + L-Valine [cytosol]. Nonpolar-Amino-Acid-Transporting Atpase (EC 3.6.3.22), no gene assigned.
- Oxaloacetate [extracellular] + H+ [extracellular] + Citrate [extracellular] <=> Oxaloacetate [cytosol] + H+ [cytosol] + Citrate [cytosol]. JM_Cre_733, no gene assigned.
- 2 L-Leucine [extracellular] + 2 H+ [extracellular] <=> 2 H+ [cytosol] + 2 L-Leucine [cytosol]. Cotransport of L-leucine and H+, no gene assigned.
- 3 ADP [cytosol] + 3 Phosphate [extracellular] + 14 H+ [extracellular] <=> 3 H2O [cytosol] + 3 ATP [cytosol] + 11 H+ [cytosol]. Light_rxn_2, no gene assigned.
- H2O [cytosol] + ATP [cytosol] + Pyridoxol [extracellular] => ADP [cytosol] + Phosphate [cytosol] + H+ [cytosol] + Pyridoxol [cytosol]. Pyridoxine active transporter, no gene assigned.
- Ca2+ [extracellular] + H2O [extracellular] + ATP [cytosol] <=> ADP [cytosol] + Phosphate [cytosol] + Ca2+ [cytosol] + H+ [cytosol]. calcium efflux  via ABC system (EC 3.6.3.-, 3.6.3.8, 7.2.2.h), no gene assigned.
- H2O [extracellular] + ATP [cytosol] + Mg [extracellular] => ADP [cytosol] + Phosphate [cytosol] + H+ [cytosol] + Mg [cytosol]. Mg2+-Importing Atpase (EC 3.6.3.2, 7.2.2.m), no gene assigned.
- H2O [extracellular] + ATP [cytosol] + L-Tyrosine [extracellular] => ADP [cytosol] + Phosphate [cytosol] + H+ [cytosol] + L-Tyrosine [cytosol]. ATP phosphohydrolase (polar-amino-acid-importing) (EC 3.6.3.21), no gene assigned.
- Mn2+ [extracellular] + H2O [extracellular] + ATP [cytosol] <=> Mn2+ [cytosol] + ADP [cytosol] + Phosphate [cytosol] + H+ [cytosol]. Abc-Type Manganese Permease Complex (EC 3.6.3.35, 3.A.1.15.-, 7.2.2.c), no gene assigned.
- Thiamin [extracellular] + H2O [extracellular] + ATP [cytosol] => ADP [cytosol] + Phosphate [cytosol] + H+ [cytosol] + Thiamin [cytosol]. Thiamine Transport Via Abc System (EC 7.6.2.p), no gene assigned.
- Riboflavin [extracellular] <=> Riboflavin [cytosol]. Riboflavin permease, no gene assigned.
- Cytidine [extracellular] <=> Cytidine [cytosol]. cytidine transport via diffusion (extracellular to periplasm), no gene assigned.
- 2 L-Phenylalanine [extracellular] + 2 H+ [extracellular] <=> 2 L-Phenylalanine [cytosol] + 2 H+ [cytosol]. Cotransport of L-phenylalanine and H+, no gene assigned.
- Citrulline [extracellular] <=> Citrulline [cytosol]. TRANS-RXN-227.cm, no gene assigned.
- L-Threonine [extracellular] <=> L-Threonine [cytosol]. L-threonine transport via diffusion (extracellular to periplasm), no gene assigned.
- 2 Glycine [extracellular] + 2 H+ [extracellular] <=> 2 Glycine [cytosol] + 2 H+ [cytosol]. Cotransport of L-glycine and H+, no gene assigned.
- 2 L-Serine [extracellular] + 2 H+ [extracellular] <=> 2 L-Serine [cytosol] + 2 H+ [cytosol]. Cotransport of L-serine and H+, no gene assigned.
- L-Isoleucine [extracellular] <=> L-Isoleucine [cytosol]. L-isoleucine transport via diffusion (extracellular to periplasm), no gene assigned.
- L-Asparagine [extracellular] <=> L-Asparagine [cytosol]. Trans-Rxnbwi-115362.Ce.Maizeexp.Asn_Asn, no gene assigned.
- 2 H+ [extracellular] + 2 L-Histidine [extracellular] <=> 2 H+ [cytosol] + 2 L-Histidine [cytosol]. Cotransport of L-histidine and H+, no gene assigned.
- 2 H+ [extracellular] + 2 L-Cysteine [extracellular] <=> 2 H+ [cytosol] + 2 L-Cysteine [cytosol]. Cotransport of L-cysteine and H+, no gene assigned.
- 2 L-Alanine [extracellular] + 2 H+ [extracellular] <=> 2 L-Alanine [cytosol] + 2 H+ [cytosol]. Cotransport of L-alanine and H+, no gene assigned.
- L-Lysine [extracellular] <=> L-Lysine [cytosol]. L-lysine transport via diffusion (extracellular to periplasm), no gene assigned.
- L-Arginine [extracellular] + L-Glutamine [extracellular] <=> L-Arginine [cytosol] + L-Glutamine [cytosol]. sodium independent glutamine/arginine exchange, no gene assigned.
- L-Proline [extracellular] <=> L-Proline [cytosol]. L-proline transport via diffusion (extracellular to periplasm), no gene assigned.
- L-Glutamate [extracellular] + L-Aspartate [extracellular] <=> L-Glutamate [cytosol] + L-Aspartate [cytosol]. aspartate-glutamate peroxisomal shuttle, no gene assigned.